Proteasome - Capsella rubella (pink shepherd's-purse)
KEGG pathway crb03050
Organism: Capsella rubella (pink shepherd's-purse) (Eukaryotes > Plants > Eudicots > Mustard family)
Derived from the reference map by orthology, which does not show that the pathway is active here.
Class: Genetic Information Processing > Folding, sorting and degradation

[Genes]
* 17896014: 26S proteasome non-ATPase regulatory subunit 3 homolog B [K03033]
* 17896905: 26S proteasome non-ATPase regulatory subunit 3 homolog A [K03033]
* 17874624: 26S proteasome non-ATPase regulatory subunit 9 [K06693]
* 17877102: 26S proteasome non-ATPase regulatory subunit 12 homolog B [K03035]
* 17881741: 26S proteasome non-ATPase regulatory subunit 12 homolog A [K03035]
* 17898696: 26S proteasome non-ATPase regulatory subunit 11 homolog [K03036]
* 17880532: 26S proteasome non-ATPase regulatory subunit 6 homolog [K03037]
* 17882855: 26S proteasome non-ATPase regulatory subunit 7 homolog A [K03038]
* 17892025: 26S proteasome non-ATPase regulatory subunit 7 homolog B [K03038]
* 17877044: 26S proteasome non-ATPase regulatory subunit 13 homolog A [K03039]
* 17880407: 26S proteasome non-ATPase regulatory subunit 13 homolog B [K03039]
* 17884329: 26S proteasome non-ATPase regulatory subunit 14 homolog [K03030]
* 111829512: LOW QUALITY PROTEIN: 26S proteasome non-ATPase regulatory subunit 8 homolog A [K03031]
* 17895876: 26S proteasome non-ATPase regulatory subunit 8 homolog A [K03031]
* 17892474: protein DELETION OF SUV3 SUPPRESSOR 1(I) [K10881]
* 17880797: 26S proteasome non-ATPase regulatory subunit 4 homolog [K03029]
* 17878472: 26S proteasome non-ATPase regulatory subunit 2 homolog B [K03028]
* 17893191: 26S proteasome non-ATPase regulatory subunit 2 homolog A [K03028]
* 17890195: 26S proteasome non-ATPase regulatory subunit 1 homolog A [K03032]
* 17894715: 26S proteasome non-ATPase regulatory subunit 1 homolog B [K03032]
* 17900897: 26S proteasome non-ATPase regulatory subunit 1 homolog B [K03032]
* 17887990: 26S proteasome regulatory subunit RPN13 [K06691]
* 17899537: 26S proteasome regulatory subunit 7 homolog A [K03061]
* 17880113: 26S proteasome regulatory subunit 4 homolog A [K03062]
* 17893943: 26S proteasome regulatory subunit 4 homolog B [K03062]
* 17884625: 26S proteasome regulatory subunit 8 homolog A [K03066]
* 17888056: 26S proteasome regulatory subunit 8 homolog A [K03066]
* 17876733: 26S proteasome regulatory subunit 10B homolog A [K03064]
* 17894335: 26S proteasome regulatory subunit S10B homolog B [K03064]
* 17900553: 26S proteasome regulatory subunit S10B homolog B [K03064]
* 17893727: 26S proteasome regulatory subunit 6A homolog A [K03065]
* 17876105: 26S proteasome regulatory subunit 6B homolog [K03063]
* 17891494: proteasome activator subunit 4 [K06699]
* 17880089: proteasome subunit alpha type-6-A [K02730; EC 3.4.25.1]
* 17896569: proteasome subunit alpha type-2-B [K02726; EC 3.4.25.1]
* 17897920: proteasome subunit alpha type-2-A [K02726; EC 3.4.25.1]
* 17877845: proteasome subunit alpha type-4-A [K02728; EC 3.4.25.1]
* 17893150: proteasome subunit alpha type-4-A [K02728; EC 3.4.25.1]
* 17885987: proteasome subunit alpha type-7-A [K02731; EC 3.4.25.1]
* 17887936: proteasome subunit alpha type-5-A [K02729; EC 3.4.25.1]
* 17893813: proteasome subunit alpha type-5-B [K02729; EC 3.4.25.1]
* 17898476: proteasome subunit alpha type-5-A [K02729; EC 3.4.25.1]
* 17876335: proteasome subunit alpha type-1-A [K02725; EC 3.4.25.1]
* 17899935: proteasome subunit alpha type-1-B [K02725; EC 3.4.25.1]
* 17888466: LOW QUALITY PROTEIN: proteasome subunit alpha type-3 [K02727; EC 3.4.25.1]
* 17879034: proteasome subunit beta type-6 [K02738; EC 3.4.25.1]
* 17880441: proteasome subunit beta type-7-B [K02739; EC 3.4.25.1]
* 17885833: proteasome subunit beta type-7-A isoform X1 [K02739; EC 3.4.25.1]
* 17896503: proteasome subunit beta type-3-B isoform X1 [K02735; EC 3.4.25.1]
* 17898956: proteasome subunit beta type-3-A isoform X1 [K02735; EC 3.4.25.1]
* 17878994: proteasome subunit beta type-2-B [K02734; EC 3.4.25.1]
* 17890805: proteasome subunit beta type-2-A [K02734; EC 3.4.25.1]
* 17885505: proteasome subunit beta type-5-B [K02737; EC 3.4.25.1]
* 17897329: proteasome subunit beta type-5-A [K02737; EC 3.4.25.1]
* 17886336: proteasome subunit beta type-1 [K02732; EC 3.4.25.1]
* 17896037: proteasome subunit beta type-4 [K02736; EC 3.4.25.1]
* 17899254: proteasome subunit beta type-4 [K02736; EC 3.4.25.1]
* 17886685: probable proteasome inhibitor [K06700]
* 17890793: probable proteasome inhibitor [K06700]
* 111829698: cyclin-B1-2 [K11599]
* 17894722: cyclin-B1-2 [K11599]
